L-methionine biosynthesis via de novo pathway in Roseibium alexandrii DFL-11

Class: Amino-acid biosynthesis. Proteins placed by automatic annotation (unreviewed entries).

Sub-pathway: L-homocysteine from O-succinyl-L-homoserine
Step 1 of 1. Genes: metZ (SADFL11_2015, A0A5E8GXN2)
  O-succinyl-L-homoserine + hydrogen sulfide = L-homocysteine + succinate [RHEA:27826]

Sub-pathway: L-homoserine from L-aspartate
Step 1 of 3: aspartate kinase (EC 2.7.2.4). Genes: SADFL11_4437 (A0A5E8H3C4)
  L-aspartate + ATP = 4-phospho-L-aspartate + ADP [RHEA:23776]
Step 2 of 3: aspartate-semialdehyde dehydrogenase (EC 1.2.1.11). Genes: asd (SADFL11_3584, A0A5E8H2P8)
  L-aspartate 4-semialdehyde + phosphate + NADP(+) = 4-phospho-L-aspartate + NADPH + H(+) [RHEA:24284]

Sub-pathway: L-methionine from L-homocysteine (MetH route)
Step 1 of 1: methionine synthase (EC 2.1.1.13). Genes: SADFL11_5333 (A0A5E8H697)
  (6S)-5-methyl-5,6,7,8-tetrahydrofolate + L-homocysteine = (6S)-5,6,7,8-tetrahydrofolate + L-methionine [RHEA:11172]

Sub-pathway: O-acetyl-L-homoserine from L-homoserine
Step 1 of 1: homoserine O-acetyltransferase (EC 2.3.1.31). Genes: metAA (SADFL11_2352, A0A5E8GZK9)
  L-homoserine + acetyl-CoA = O-acetyl-L-homoserine + CoA [RHEA:13701]

Not placed at a step:
Other members. Genes: SADFL11_4767 (A0A5E8H617)
